Organism: Croceivirga radicis. Proteins placed by automatic annotation (unreviewed entries).

Member: tRNA-guanosine(34) preQ1 transglycosylase (EC 2.4.2.29). Genes: tgt (BUL40_13950, A0A1V6LNC9)
  7-aminomethyl-7-carbaguanine + guanosine(34) in tRNA = 7-aminomethyl-7-carbaguanosine(34) in tRNA + guanine [RHEA:24104]
Member: S-adenosylmethionine:tRNA ribosyltransferase-isomerase (EC 2.4.99.17). Genes: queA (BUL40_04490, A0A1V6LUQ1)
  7-aminomethyl-7-carbaguanosine(34) in tRNA + S-adenosyl-L-methionine = epoxyqueuosine(34) in tRNA + adenine + L-methionine + 2 H(+) [RHEA:32155]
Member: epoxyqueuosine reductase (EC 1.17.99.6). Genes: queG (BUL40_03800, A0A1V6LU98)
  epoxyqueuosine(34) in tRNA + AH2 = queuosine(34) in tRNA + A + H2O [RHEA:32159]

Pathway: tRNA-queuosine biosynthesis (trna modification) in Croceivirga radicis.
